# Tyrosine metabolism - Caldicellulosiruptor naganoensis
KEGG pathway cnag00350
Organism: Caldicellulosiruptor naganoensis (Prokaryotes > Bacteria > other Bacillota > Caldicellulosiruptor)
Genes are placed on KEGG's reference pathway by orthology. The organism may not use every step.
Only part of this genome's gene assignments is listed here.
Class: Metabolism > Amino acid metabolism

Reactions
  L-Tyrosine <=> 3-(4-Hydroxyphenyl)pyruvate. L-Tyrosine + 2-Oxoglutarate <=> 3-(4-Hydroxyphenyl)pyruvate + L-Glutamate (R00734, EC 2.6.1.1, 2.6.1.9). Catalysed by aspartate aminotransferase: OTJ99_001708; histidinol-phosphate aminotransferase: hisC (OTJ99_001239), hisC (OTJ99_001843).
  3,4-Dihydroxyphenylethyleneglycol <=> 3,4-Dihydroxymandelaldehyde. 3,4-Dihydroxyphenylethyleneglycol + NAD+ <=> 3,4-Dihydroxymandelaldehyde + NADH + H+ (R04880, EC 1.1.1.1). Catalysed by alcohol dehydrogenase: OTJ99_000479.
